Organism: Beta vulgaris
Source: MapMan bin assignment (PLAZA 5.0)

Genes assigned to this bin (2):
- EL10Ac3g05100
- EL10Ac3g06188

MapMan bin: Cell cycle organisation > mitosis and meiosis > metaphase to anaphase transition > Anaphase-Promoting Complex/Cyclosome (APC/C)-dependent ubiquitination > activator protein (CDC20)
Identifier: 13.3.3.1.4
Parent bin: Cell cycle organisation > mitosis and meiosis > metaphase to anaphase transition > Anaphase-Promoting Complex/Cyclosome (APC/C)-dependent ubiquitination
